EMBL GEMs Methylohalobius crimeensis 10Ki: Exchange and demand reactions
Organism: Methylohalobius crimeensis 10Ki
110 reactions.

Boundary reactions, extracellular space, both ways: D-Glucose; H2O; H+; 2-Phosphoglycolate; L-Leucine; 4-Hydroxybenzaldehyde; L-Alanine; Chloride; L-alanine-D-glutamate-meso-2,6-diaminoheptanedioate-D-alanine; Acetaldehyde; Acetate; Choline; Phosphate; Ammonium; L-Malate; D-Alanyl-D-alanine; D-Alanine; Glycine; L-Arginine; Maltose; D Arabinose; Fe3+; L-Lysine; Ornithine; Potassium; L-Proline; Methanol; Butanesulfonate; Butyrate (n-C4:0); Benzaldehyde; Benzoate; Calcium; Citrate; Magnesium; Mn2+; Co2+; Zinc; Succinate; Formate; Oxalate; CO2; Cu2+; Cu+; Cyanate; O2; L-Glutamate; Decanoate (n-C10:0); Dihydroxyacetone; D-Serine; Ethanolamine; Ethanol; H2; Fe2+; Enterochelin; Fe-enterobactin; D-Gluconate; D-Glucuronate; Glycine betaine; Glycerol; 3-hydroxy tetradecanoate (n-C14:0); 4-Amino-4-deoxy-L-arabinose modified core oligosaccharide lipid A (G. metallireducens, variant 1); 4-Amino-4-deoxy-L-arabinose modified core oligosaccharide lipid B (G. metallireducens, variant 1); Guanine; Hydrogen sulfide; Hypoxanthine; Hexanoate (n-C6:0); Taurine; L-Isoleucine; Myo-Inositol; KDO(2)-lipid IV(A); KDO(2)-lipid IV(B); KDO(2)-lipid (A); KDO(2)-lipid (B); L-Lactate; Maltoheptaose; Molybdate; Undecaprenyl diphosphate; Methanesulfonate; Nitrous oxide; Nitrite; Nitrate; Nitric oxide; Undecaprenyl diphosphate galactose-rhamnose-mannose-abequose-acetyl; Octanoate (n-C8:0); Phenylacetic acid; Propionate (n-C3:0); Phenylpropanoate; L-Prolinylglycine; Pyruvate; Sulfate; Urate; L-Valine; Spermidine; Urea; D-Ribose; Salmochelin-S4-Fe-III; Salmochelin-S4; Sulfur; Toluene; Trehalose; Thiosulfate; Undecaprenyl phosphate.
Boundary reactions, cytosol, leaves the system: 2-Octaprenyl-6-hydroxyphenol; P-Cresol; 4-Hydroxy-benzyl alcohol; 5'-deoxyribose; Bis-molybdopterin guanine dinucleotide; Heme O; Lipoate (protein bound); Siroheme.